A KEGG organism pathway
Organism: Uruburuella suis (Prokaryotes > Bacteria > Betaproteobacteria > Uruburuella)
The steps and any description are KEGG's general ones. This genome's genes are matched to them by orthology.

Genes:
* mutS (LVJ78_00020): DNA mismatch repair protein MutS [K03555]
* mutL (LVJ78_08105): DNA mismatch repair endonuclease MutL [K03572]
* LVJ78_12405: UvrD-helicase domain-containing protein [K03657; EC 5.6.2.4]
* xseA (LVJ78_07440): exodeoxyribonuclease VII large subunit [K03601; EC 3.1.11.6]
* LVJ78_00050: exodeoxyribonuclease VII small subunit [K03602; EC 3.1.11.6]
* recJ (LVJ78_00610): single-stranded-DNA-specific exonuclease RecJ [K07462; EC 3.1.-.-]
* LVJ78_08240: single-stranded DNA-binding protein [K03111]
* dnaE (LVJ78_00705): DNA polymerase III subunit alpha [K02337; EC 2.7.7.7]
* dnaN (LVJ78_02175): DNA polymerase III subunit beta [K02338; EC 2.7.7.7]
* dnaX (LVJ78_05805): DNA polymerase III subunit gamma/tau [K02343; EC 2.7.7.7]
* holA (LVJ78_09330): DNA polymerase III subunit delta [K02340; EC 2.7.7.7]
* LVJ78_07610: DNA polymerase III subunit delta' [K02341; EC 2.7.7.7]
* LVJ78_03275: 3'-5' exonuclease [K02342; EC 2.7.7.7]
* dnaQ (LVJ78_07510): DNA polymerase III subunit epsilon [K02342; EC 2.7.7.7]
* LVJ78_09145: 3'-5' exonuclease [K02342; EC 2.7.7.7]
* LVJ78_04360: DNA polymerase III subunit chi [K02339; EC 2.7.7.7]
* ligA (LVJ78_02735): NAD-dependent DNA ligase LigA [K01972; EC 6.5.1.2]

This pathway is Mismatch repair - Uruburuella suis.
KEGG pathway usu03430
Class: Genetic Information Processing > Replication and repair
